purine nucleobases degradation I (anaerobic) in Desmarestia herbacea
Subsystem of 16bestgem Desmarestia herbacea MALE, a genome-scale metabolic model of Desmarestia herbacea. It holds 4 reactions and 9 genes.

1. formimidoyltetrahydrofolate cyclodeaminase
   5-formimidoyltetrahydrofolate + 2 H+ <=> ammonium + a 5,10-methenyltetrahydrofolate  (cytosol)
   Genes: D_herbacea_M_contig99_16262_1

2. 5,10-Methenyltetrahydrofolate 5-hydrolase(decyclizing)
   a 5,10-methenyltetrahydrofolate + H2O <=> an N10-formyltetrahydrofolate + H+  (cytosol)
   Genes: (D_herbacea_M_contig17_3789_1) or (D_herbacea_M_contig10_281_1) or (D_herbacea_M_contig704_14300_1) or (D_herbacea_M_contig52_12200_1)

3. 10-Formyltetrahydrofolate amidohydrolase
   an N10-formyltetrahydrofolate + H2O => a tetrahydrofolate + formate + H+  (cytosol)
   Genes: D_herbacea_M_contig31_8340_1

4. Guanine aminohydrolase
   H+ + H2O + guanine => ammonium + xanthine  (cytosol)
   Genes: (D_herbacea_M_contig145_2684_1) or (D_herbacea_M_contig68_13973_1) or (D_herbacea_M_contig14_2352_1)